Organism: Mycoplasma phocoenae. Proteins placed by automatic annotation (unreviewed entries).

Sub-pathway: carbamoyl phosphate from L-arginine
Step 1 of 2: arginine deiminase (EC 3.5.3.6). Genes: arcA (HGG69_01265, A0A858U3A1)
  L-arginine + H2O = L-citrulline + NH4(+) [RHEA:19597]

Pathway: L-arginine degradation via ADI pathway (amino-acid degradation) in Mycoplasma phocoenae.
